One subsystem of EMBL GEMs Bacillus coagulans DSM 1 ATCC 7050, a genome-scale metabolic model of Bacillus coagulans DSM 1 ATCC 7050: 3 reactions and 3 genes.
The model file names no subsystems; reactions are grouped by the subsystem or pathway that their identifiers have in BiGG, VMH, KEGG or MetaCyc, so a group may be only a fragment of its pathway.

1. Fatty acid  CoA ligase  hexadecanoate, EC 6.2.1.3
   ATP + Coenzyme A + Hexadecanoate (n-C16:0) -> AMP + Palmitoyl-CoA (n-C16:0CoA) + Diphosphate  (cytosol)
   Genes: BF29_RS04980 [WP_029142315_1] or BF29_RS16135 [WP_029142342_1] or BF29_RS13275 [WP_029143124_1]

2. Fatty acid  CoA ligase  hexadecenoate
   ATP + Coenzyme A + Hexadecenoate (n-C16:1) -> AMP + Hexadecenoyl-CoA (n-C16:1CoA) + Diphosphate  (cytosol)
   Genes: BF29_RS04980 [WP_029142315_1] or BF29_RS16135 [WP_029142342_1]

3. Fatty acid  CoA ligase  octadecenoate
   ATP + Coenzyme A + Octadecenoate (n-C18:1) -> AMP + Octadecenoyl-CoA (n-C18:1CoA) + Diphosphate  (cytosol)
   Genes: BF29_RS04980 [WP_029142315_1] or BF29_RS16135 [WP_029142342_1]

Subsystem: Fatty acid activation